One subsystem of Pseudomonas nicosulfuronedens S14 (Dengtongchu/Genome-metabolic-model), a genome-scale metabolic model of Pseudomonas nicosulfuronedens: 3 reactions and 1 gene.
The model file names no subsystems; reactions are grouped by the subsystem or pathway that their identifiers have in BiGG, VMH, KEGG or MetaCyc, so a group may be only a fragment of its pathway.

1. FFSD_2
   H2O + Sucrose 6-phosphate → Beta-D-fructose + D-Glucose 6-phosphate  (cytosol)

2. Maltose 6  phosphate glucosidase, EC 3.2.1.122
   H2O + Maltose 6'-phosphate ⇌ D-Glucose 6-phosphate + D-Glucose  (cytosol)
   Rhea 20421, 20422; KEGG R00838, R06115; MetaNetX MNXR101336

3. MNXR86162
   Maltose + Phosphate → H2O + Maltose 6'-phosphate  (cytosol)
   Genes: NODE_1_length_875225_cov_42_562440_384

Subsystem: Starch and sucrose metabolism